# Estrogen signaling pathway - Capra hircus (goat)
KEGG pathway chx04915
Organism: Capra hircus (goat) (Eukaryotes > Animals > Mammals > Artiodactyla)
Derived from the reference map by orthology, which does not show that the pathway is active here.
Class: Organismal Systems > Endocrine system

Estrogens are steroid hormones that regulate a plethora of physiological processes in mammals, including reproduction, cardiovascular protection, bone integrity, cellular homeostasis, and behavior. Estrogen mediates its cellular actions through two signaling pathways classified as "nuclear-initiated steroid signaling" and "membrane-initiated steroid signaling". In the "nuclear" pathway, estrogen binds either ERalpha or ERbeta, which in turn translocates to the nucleus, binds DNA at ERE elements and activates the expression of ERE-dependent genes. In "membrane" pathway, Estrogen can exert its actions through a subpopulation of ER at the plasma membrane (mER) or novel G-protein coupled E2 receptors (GPER). Upon activation of these receptors various signaling pathways (i.e. Ca2+, cAMP, protein kinase cascades) are rapidly activated and ultimately influence downstream transcription factors.

Interactions and regulation (reference wiring, genes placed by orthology):
* Estradiol-17beta binds ESR1/ESR2.
* Estradiol-17beta activates GPER1.
* GPER1 activates 102188874 [GNAS]/108633189 [GNAS].
* 102188874 [GNAS]/108633189 [GNAS] activates SRC and ADCY1 group (ADCY1, ADCY2, ADCY3, ADCY4, ADCY5, ADCY6, ADCY7, ADCY8, ADCY9).
* SRC activates MMP2/MMP9.
* MMP2/MMP9 activates HBEGF.
* HBEGF activates HBEGF.
* HBEGF activates EGFR.
* EGFR activates SHC1 group (SHC1, SHC2, SHC3, SHC4) and PIK3CA group (PIK3CA, PIK3CD, PIK3CB, PIK3R2, PIK3R3, PIK3R1).
* SHC1 group activates GRB2.
* GRB2 activates SOS2/SOS1.
* SOS2/SOS1 activates HRAS/KRAS/NRAS.
* HRAS/KRAS/NRAS activates RAF1.
* RAF1 activates MAP2K1/MAP2K2.
* MAP2K1/MAP2K2 activates MAPK1/MAPK3.
* MAPK1/MAPK3 activates ESR1/ESR2 and CREB1 group (CREB1, ATF2, ATF4, CREB3L2, CREB3L3, CREB3, CREB3L4, CREB3L1, CREB5, ATF6B) by phosphorylation.
* ESR1/ESR2 binds FOS/JUN/SP1.
* PIK3CA group indirectly activates AKT1/AKT3/AKT2.
* ADCY1 group activates 3',5'-Cyclic AMP.
* 3',5'-Cyclic AMP activates PRKACB/PRKACA.
* PRKACB/PRKACA inhibits RAF1.
* The complex of NCOA1/NCOA2/NCOA3 + ESR1/ESR2 induces expression of BCL2, EBAG9, KRT26 group (KRT26, KRT25, KRT27, KRT10, KRT12, KRT20, KRT23, KRT40, KRT36, KRT35, KRT32, KRT38, KRT14, KRT39, KRT9, KRT18, KRT24, KRT19, 100861381 [KRT1], 102168573 [KRT1], 102176161 [KRT1], 102176457 [KRT1], 102176726 [KRT1], 102176997 [KRT1], 102177275 [KRT1], 102179515 [KRT1], 102179881 [KRT1], 102180424 [KRT1]), CTSD, TFF1, PGR and GREB1.
* The complex of NCOA1/NCOA2/NCOA3 + ESR1/ESR2 induces expression of TFF1, PGR, TGFA and RARA.
* POMC activates OPRM1.
* OPRM1 activates GNAI2 group (GNAI2, GNAI1, GNAI3, GNAO1).
* GNAI2 group activates KCNJ3 group (KCNJ3, KCNJ6, KCNJ9, KCNJ5).
* 4-Aminobutanoate activates GABBR1/GABBR2.
* GABBR1/GABBR2 activates GNAI2 group.
* GRM1 activates 102189950 [GNAQ].
* 102189950 [GNAQ] activates PLCB2 group (PLCB2, PLCB4, PLCB1, PLCB3).
* PLCB2 group activates Diacylglycerol and D-myo-Inositol 1,4,5-trisphosphate.
* D-myo-Inositol 1,4,5-trisphosphate activates ITPR1/ITPR2/ITPR3.
* Diacylglycerol activates PRKCD.
* PRKCD activates ADCY1 group.
* PRKACB/PRKACA inhibits KCNJ3 group.
* PRKACB/PRKACA activates CREB1 group by phosphorylation.
* Calcium cation activates CALM3 group (CALM3, CALML4, CALM2, CALM1, CALML6, 102175311 [CALM], 106502751 [CALM]).
* CALM3 group activates NOS3.
* NOS3 activates Nitric oxide.
* Nitric oxide activates CREB1 group.
* Estradiol-17beta activates ESR1/ESR2.
* ESR1/ESR2 activates SRC.
* SRC activates PIK3CA group and HRAS/KRAS/NRAS.
* AKT1/AKT3/AKT2 activates NOS3.

Genes:
* PIK3CA (102168391): phosphatidylinositol 4,5-bisphosphate 3-kinase catalytic subunit alpha isoform [K00922; EC 2.7.1.153]
* PIK3CD (102177551): phosphatidylinositol 4,5-bisphosphate 3-kinase catalytic subunit delta isoform isoform X1 [K00922; EC 2.7.1.153]
* PIK3CB (102185042): phosphatidylinositol 4,5-bisphosphate 3-kinase catalytic subunit beta isoform [K00922; EC 2.7.1.153]
* CTSD (106504021): cathepsin D [K01379; EC 3.4.23.5]
* MMP2 (102184364): 72 kDa type IV collagenase [K01398; EC 3.4.24.24]
* MMP9 (102168469): matrix metalloproteinase-9 precursor [K01403; EC 3.4.24.35]
* BCL2 (100861254): apoptosis regulator Bcl-2 [K02161]
* CALM3 (102169697): calmodulin [K02183]
* CALML4 (102171428): calmodulin-like protein 4 isoform X1 [K02183]
* CALM2 (102172164): calmodulin isoform X1 [K02183]
* 102175311: calmodulin [K02183]
* CALM1 (102185007): calmodulin [K02183]
* CALML6 (102187248): LOW QUALITY PROTEIN: calmodulin-like protein 6 [K02183]
* 106502751: calmodulin-like protein 3 [K02183]
* PIK3R2 (102170135): phosphatidylinositol 3-kinase regulatory subunit beta isoform X1 [K02649]
* PIK3R3 (102179343): phosphatidylinositol 3-kinase regulatory subunit gamma [K02649]
* PIK3R1 (102188710): phosphatidylinositol 3-kinase regulatory subunit alpha isoform X1 [K02649]
* HRAS (102186668): GTPase HRas isoform X1 [K02833]
* SOS2 (102184154): son of sevenless homolog 2 [K03099]
* SOS1 (102185660): son of sevenless homolog 1 isoform X1 [K03099]
* HSP70.1 (100860849): heat shock protein 70.1 [K03283]
* 102177850: heat shock 70 kDa protein 1-like [K03283]
* 102178315: heat shock 70 kDa protein 1B [K03283]
* HSPA8 (102182240): heat shock cognate 71 kDa protein [K03283]
* HSPA6 (102185412): heat shock 70 kDa protein 6 [K03283]
* HSP90AA1 (100860851): heat shock protein HSP 90-alpha [K04079]
* HSP90AB1 (100861006): heat shock protein HSP 90-beta [K04079]
* OPRM1 (102175579): mu-type opioid receptor [K04215]
* GPER1 (106503626): G-protein coupled estrogen receptor 1 [K04246]
* PRKACB (102168790): cAMP-dependent protein kinase catalytic subunit beta isoform X1 [K04345; EC 2.7.11.11]
* PRKACA (102173379): cAMP-dependent protein kinase catalytic subunit alpha [K04345; EC 2.7.11.11]
* EGFR (102172767): epidermal growth factor receptor [K04361; EC 2.7.10.1]
* GRB2 (102170356): growth factor receptor-bound protein 2 [K04364]
* RAF1 (108638619): RAF proto-oncogene serine/threonine-protein kinase [K04366; EC 2.7.11.1]
* MAP2K1 (102190520): dual specificity mitogen-activated protein kinase kinase 1 isoform X4 [K04368; EC 2.7.12.2]
* MAP2K2 (102175285): dual specificity mitogen-activated protein kinase kinase 2 [K04369; EC 2.7.12.2]
* MAPK1 (102186040): mitogen-activated protein kinase 1 [K04371; EC 2.7.11.24]
* MAPK3 (102188824): mitogen-activated protein kinase 3 [K04371; EC 2.7.11.24]
* ATF4 (102185072): cyclic AMP-dependent transcription factor ATF-4 [K04374]
* FOS (102171520): proto-oncogene c-Fos [K04379]
* JUN (102185423): transcription factor AP-1 [K04448]
* ATF2 (102180634): LOW QUALITY PROTEIN: cyclic AMP-dependent transcription factor ATF-2 [K04450]
* AKT1 (100860904): RAC-alpha serine/threonine-protein kinase [K04456; EC 2.7.11.1]
* AKT3 (102174051): RAC-gamma serine/threonine-protein kinase isoform X1 [K04456; EC 2.7.11.1]
* AKT2 (102187521): RAC-beta serine/threonine-protein kinase [K04456; EC 2.7.11.1]
* GNAO1 (102186145): guanine nucleotide-binding protein G(o) subunit alpha isoform X1 [K04534]
* GRM1 (102185002): metabotropic glutamate receptor 1 isoform X2 [K04603]
* GABBR1 (102186068): gamma-aminobutyric acid type B receptor [K04615]
* GABBR2 (102186689): gamma-aminobutyric acid type B receptor [K04615]
* GNAI2 (100860765): guanine nucleotide-binding protein G(i) subunit alpha-2 [K04630]
* GNAI1 (102185804): guanine nucleotide-binding protein G(i) subunit alpha-1 [K04630]
* GNAI3 (108635583): guanine nucleotide-binding protein G(k) subunit alpha [K04630]
* 102188874: guanine nucleotide-binding protein G(s) subunit alpha [K04632]
* 108633189: guanine nucleotide-binding protein G(s) subunit alpha [K04632]
* 102189950: guanine nucleotide-binding protein G(q) subunit alpha [K04634]
* SP1 (100860911): transcription factor Sp1 [K04684]
* ITPR1 (102188092): inositol 1,4,5-trisphosphate receptor type 1 isoform X1 [K04958]
* ITPR2 (102170858): inositol 1,4,5-trisphosphate receptor type 2 [K04959]
* ITPR3 (102184768): inositol 1,4,5-trisphosphate receptor type 3 [K04960]
* KCNJ3 (102176650): G protein-activated inward rectifier potassium channel 1 isoform X1 [K04997]
* KCNJ5 (102169739): G protein-activated inward rectifier potassium channel 4 [K04999]
* KCNJ6 (102176463): G protein-activated inward rectifier potassium channel 2 [K05000]
* KCNJ9 (102170924): potassium inwardly-rectifying channel subfamily J member 9 [K05002]
* POMC (102182514): pro-opiomelanocortin [K05228]
* SRC (102182890): proto-oncogene tyrosine-protein kinase Src isoform X1 [K05704; EC 2.7.10.2]
* PLCB2 (102169966): 1-phosphatidylinositol 4,5-bisphosphate phosphodiesterase beta-2 isoform X1 [K05858; EC 3.1.4.11]
* PLCB4 (102180505): 1-phosphatidylinositol 4,5-bisphosphate phosphodiesterase beta-4 isoform X1 [K05858; EC 3.1.4.11]
* PLCB1 (102188148): 1-phosphatidylinositol 4,5-bisphosphate phosphodiesterase beta-1 isoform X1 [K05858; EC 3.1.4.11]
* PLCB3 (102189653): 1-phosphatidylinositol 4,5-bisphosphate phosphodiesterase beta-3 [K05858; EC 3.1.4.11]
* CREB1 (102186065): cyclic AMP-responsive element-binding protein 1 isoform X1 [K05870]
* PRKCD (102171471): protein kinase C delta type isoform X1 [K06068; EC 2.7.11.13]
* SHC1 (102170926): SHC-transforming protein 1 isoform X1 [K06279]
* KRT26 (100860868): keratin, type I cytoskeletal 26 [K07604]
* KRT25 (100861172): keratin, type I cytoskeletal 25 [K07604]
* 100861381: hair acidic keratin 1 [K07604]
* KRT27 (100861382): keratin, type I cytoskeletal 27 [K07604]
* KRT10 (102168294): keratin, type I cytoskeletal 10 isoform X1 [K07604]
* 102168573: keratin, type I cytoskeletal 28 isoform X1 [K07604]
* KRT12 (102168858): keratin, type I cytoskeletal 12 isoform X2 [K07604]
* KRT20 (102169131): keratin, type I cytoskeletal 20 [K07604]
* KRT23 (102169416): keratin, type I cytoskeletal 23 [K07604]
* KRT40 (102169993): keratin, type I cytoskeletal 40 [K07604]
* KRT36 (102175054): keratin, type I cuticular Ha6 [K07604]
* KRT35 (102175327): keratin, type I cuticular Ha5 [K07604]
* KRT32 (102175613): keratin, type I cuticular Ha2 [K07604]
* KRT38 (102175892): keratin, type I cuticular Ha8 [K07604]
* 102176161: keratin, type I cuticular Ha7-like [K07604]
* 102176457: keratin, type I microfibrillar, 47.6 kDa-like [K07604]
* 102176726: keratin, type I microfibrillar 48 kDa, component 8C-1 [K07604]
* 102176997: keratin, type I cytoskeletal 42 isoform X1 [K07604]
* 102177275: keratin, type I cytoskeletal 17 [K07604]
* KRT14 (102178106): keratin, type I cytoskeletal 14 [K07604]
* KRT39 (102178207): keratin, type I cytoskeletal 39 isoform X1 [K07604]
* KRT9 (102178766): keratin, type I cytoskeletal 9 [K07604]
* 102179515: keratin, type I cytoskeletal 15 isoform X1 [K07604]
* 102179881: keratin, type I microfibrillar, 47.6 kDa [K07604]
* 102180424: LOW QUALITY PROTEIN: keratin, type I cytoskeletal 16 [K07604]
* KRT18 (102181566): keratin, type I cytoskeletal 18 [K07604]
* KRT24 (102190817): keratin, type I cytoskeletal 24 [K07604]
* KRT19 (106501743): keratin, type I cytoskeletal 19 [K07604]
* KRAS (102172519): GTPase KRas isoform X1 [K07827]
* NRAS (102187180): GTPase NRas [K07828]
* ADCY1 (102180724): adenylate cyclase type 1 isoform X1 [K08041; EC 4.6.1.1]
* ADCY2 (102171922): adenylate cyclase type 2 [K08042; EC 4.6.1.1]
* ADCY3 (102169019): adenylate cyclase type 3 [K08043; EC 4.6.1.1]
* ADCY4 (102185469): adenylate cyclase type 4 isoform X1 [K08044; EC 4.6.1.1]
* ADCY5 (102189798): adenylate cyclase type 5 [K08045; EC 4.6.1.1]
* ADCY6 (102169557): adenylate cyclase type 6 [K08046; EC 4.6.1.1]
* ADCY7 (102185858): adenylate cyclase type 7 isoform X1 [K08047; EC 4.6.1.1]
* ADCY8 (102184919): adenylate cyclase type 8 isoform X1 [K08048; EC 4.6.1.1]
* ADCY9 (102188104): adenylate cyclase type 9 [K08049; EC 4.6.1.1]
* HBEGF (102185462): proheparin-binding EGF-like growth factor [K08523]
* RARA (102188350): retinoic acid receptor alpha isoform X1 [K08527]
* ESR1 (102189484): estrogen receptor isoform X1 [K08550]
* ESR2 (100860823): estrogen receptor beta [K08551]
* PGR (102175599): progesterone receptor [K08556]
* TGFA (102185926): protransforming growth factor alpha isoform X1 [K08774]
* CREB5 (102190378): cyclic AMP-responsive element-binding protein 5 isoform X1 [K09047]
* CREB3L2 (102170199): cyclic AMP-responsive element-binding protein 3-like protein 2 [K09048]
* CREB3L3 (102174829): cyclic AMP-responsive element-binding protein 3-like protein 3 isoform X1 [K09048]
* CREB3 (102180221): cyclic AMP-responsive element-binding protein 3 isoform X1 [K09048]
* CREB3L4 (102183745): cyclic AMP-responsive element-binding protein 3-like protein 4 isoform X1 [K09048]
* CREB3L1 (102183893): cyclic AMP-responsive element-binding protein 3-like protein 1 [K09048]
* ATF6B (102171671): cyclic AMP-dependent transcription factor ATF-6 beta isoform X1 [K09049]
* NCOA1 (102169302): nuclear receptor coactivator 1 isoform X1 [K09101; EC 2.3.1.48]
* HSP90B1 (102179454): endoplasmin [K09487]
* FKBP4 (102171413): peptidyl-prolyl cis-trans isomerase FKBP4 [K09571; EC 5.2.1.8]
* FKBP5 (102175447): peptidyl-prolyl cis-trans isomerase FKBP5 isoform X1 [K09571; EC 5.2.1.8]
* NCOA2 (102176142): nuclear receptor coactivator 2 isoform X1 [K11255]
* NCOA3 (102187330): nuclear receptor coactivator 3 isoform X1 [K11256; EC 2.3.1.48]
* NOS3 (102185338): nitric oxide synthase, endothelial [K13242; EC 1.14.13.39]
* SHC2 (102169956): LOW QUALITY PROTEIN: SHC-transforming protein 2 [K17447]
* SHC3 (102189677): SHC-transforming protein 3 isoform X1 [K17448]
* SHC4 (102179773): SHC-transforming protein 4 isoform X1 [K17449]
* EBAG9 (102186413): estrogen receptor-binding fragment-associated gene 9 protein [K22455]
* TFF1 (106502476): trefoil factor 1 [K22456]
* GREB1 (102187236): growth regulating estrogen receptor binding 1 [K27477]
